A KEGG organism pathway
Organism: Candidozyma auris (Eukaryotes > Fungi > Ascomycetes > Pichiomycetes)
Genes are placed on KEGG's reference pathway by orthology. The organism may not use every step.

## Reactions
  Selenate => Adenylyl selenate. ATP + Selenate <=> Diphosphate + Adenylyl selenate (R04929, EC 2.7.7.4). Catalysed by sulfate adenylyltransferase: CJI96_0004852, CJI96_0004912.
  Se-Methyl-L-selenocysteine => Methaneselenol. Se-Methyl-L-selenocysteine + H2O <=> Pyruvate + Ammonia + Methaneselenol (R09366, EC 4.4.1.1). Catalysed by cystathionine gamma-lyase: CJI96_0000902.
  L-Selenocysteine => L-Selenocystathionine. O-Phosphorylhomoserine + L-Selenocysteine <=> L-Selenocystathionine + Orthophosphate (R04944, EC 2.5.1.48). Catalysed by cystathionine gamma-synthase: CJI96_0001762.
  L-Selenocystathionine => Selenohomocysteine. L-Selenocystathionine + H2O <=> Selenohomocysteine + Ammonia + Pyruvate (R04941, EC 4.4.1.13). Catalysed by cysteine-S-conjugate beta-lyase: CJI96_0000110.
  Selenohomocysteine => L-Selenomethionine. Selenohomocysteine + 5-Methyltetrahydropteroyltri-L-glutamate <=> L-Selenomethionine + Tetrahydropteroyltri-L-glutamate (R09365, EC 2.1.1.14). Catalysed by 5-methyltetrahydropteroyltriglutamate--homocysteine methyltransferase: CJI96_0001102.
  L-Selenomethionine => Methaneselenol. L-Selenomethionine + H2O <=> Methaneselenol + Ammonia + 2-Oxobutanoate (R04770, EC 4.4.1.1). Catalysed by cystathionine gamma-lyase: CJI96_0000902.
  L-Selenomethionine => Selenomethionyl-tRNA(Met). ATP + L-Selenomethionine + tRNA(Met) <=> AMP + Diphosphate + Selenomethionyl-tRNA(Met) (R04773, EC 6.1.1.10). Catalysed by methionyl-tRNA synthetase: CJI96_0005320, CJI96_0005422.
  L-Selenocysteine => L-Selenocystathionine. O-Succinyl-L-homoserine + L-Selenocysteine <=> L-Selenocystathionine + Succinate (R04946, EC 2.5.1.48). Catalysed by cystathionine gamma-synthase: CJI96_0001762.
  Selenite => Hydrogen selenide. Hydrogen selenide + 3 NADP+ + 3 H2O <=> Selenite + 3 NADPH + 5 H+ (R03596, EC 1.8.1.9). Catalysed by thioredoxin reductase (NADPH): CJI96_0002938.
  Methylselenic acid => Methaneselenol. 2 NADPH + 2 H+ + Methylselenic acid <=> 2 NADP+ + 2 H2O + Methaneselenol (R09372, EC 1.8.1.9). Catalysed by thioredoxin reductase (NADPH): CJI96_0002938.

Name of this pathway: Selenocompound metabolism - Candidozyma auris
KEGG pathway caur00450
Class: Metabolism > Metabolism of other amino acids
